Glycolysis in Marinobacter psychrophilus

Class: Carbohydrate degradation. Proteins placed by automatic annotation (unreviewed entries).

Sub-pathway: D-glyceraldehyde 3-phosphate and glycerone phosphate from D-glucose
Step 2 of 4: glucose-6-phosphate isomerase (EC 5.3.1.9). Genes: pgi (ABA45_02945, A0A0H4I8U7)
  alpha-D-glucose 6-phosphate = beta-D-fructose 6-phosphate [RHEA:11816]
Step 3 of 4: diphosphate--fructose-6-phosphate 1-phosphotransferase (EC 2.7.1.90). Genes: pfp (ABA45_04270, A0A0H4I1P3)
  beta-D-fructose 6-phosphate + diphosphate = beta-D-fructose 1,6-bisphosphate + phosphate + H(+) [RHEA:13613]
Step 4 of 4: fructose-bisphosphate aldolase (EC 4.1.2.13). Genes: ABA45_04705 (A0A0H4I2E2), ABA45_14670 (A0A0H4I3C6)
  beta-D-fructose 1,6-bisphosphate = D-glyceraldehyde 3-phosphate + dihydroxyacetone phosphate [RHEA:14729]

Sub-pathway: D-glyceraldehyde 3-phosphate from glycerone phosphate
Step 1 of 1: triose-phosphate isomerase (EC 5.3.1.1). Genes: tpiA (ABA45_15820, A0A0H4I7N5)
  D-glyceraldehyde 3-phosphate = dihydroxyacetone phosphate [RHEA:18585]

Sub-pathway: pyruvate from D-glyceraldehyde 3-phosphate
Step 2 of 5: phosphoglycerate kinase (EC 2.7.2.3). Genes: pgk (ABA45_14675, A0A0H4I705)
  (2R)-3-phosphoglycerate + ATP = (2R)-3-phospho-glyceroyl phosphate + ADP [RHEA:14801]
Step 3 of 5: phosphoglycerate mutase (2,3-diphosphoglycerate-dependent) (EC 5.4.2.11); phosphoglycerate mutase (2,3-diphosphoglycerate-independent) (EC 5.4.2.12). Genes: gpmI (ABA45_15285, A0A0H4I3I9)
  (2R)-2-phosphoglycerate = (2R)-3-phosphoglycerate [RHEA:15901]
Step 4 of 5: phosphopyruvate hydratase (EC 4.2.1.11). Genes: eno (ABA45_06680, A0A0H4HZQ5)
  (2R)-2-phosphoglycerate = phosphoenolpyruvate + H2O [RHEA:10164]
Step 5 of 5: pyruvate kinase (EC 2.7.1.40). Genes: ABA45_11400 (A0A0H4I1S1)
  pyruvate + ATP = phosphoenolpyruvate + ADP + H(+) [RHEA:18157]
